LPS lipid A biosynthesis in Solibacillus isronensis B3W22

Class: Bacterial outer membrane biogenesis. Proteins placed by automatic annotation (unreviewed entries).

Member: UDP-N-acetylglucosamine diphosphorylase (EC 2.7.7.23); glucosamine-1-phosphate N-acetyltransferase (EC 2.3.1.157). Genes: glmU (B857_03419, K1KIC0)
  N-acetyl-alpha-D-glucosamine 1-phosphate + UTP + H(+) = UDP-N-acetyl-alpha-D-glucosamine + diphosphate [RHEA:13509]
  alpha-D-glucosamine 1-phosphate + acetyl-CoA = N-acetyl-alpha-D-glucosamine 1-phosphate + CoA + H(+) [RHEA:13725]
